Organism: Desulfosporosinus lacus DSM 15449. Proteins placed by automatic annotation (unreviewed entries).

Sub-pathway: chorismate from D-erythrose 4-phosphate and phosphoenolpyruvate
Step 1 of 7: 3-deoxy-7-phosphoheptulonate synthase (EC 2.5.1.54). Genes: SAMN02746098_05000 (A0A1M6FU44)
  D-erythrose 4-phosphate + phosphoenolpyruvate + H2O = 7-phospho-2-dehydro-3-deoxy-D-arabino-heptonate + phosphate [RHEA:14717]
Step 2 of 7: 3-dehydroquinate synthase (EC 4.2.3.4). Genes: aroB (SAMN02746098_02825, A0A1M5Z0J1)
  7-phospho-2-dehydro-3-deoxy-D-arabino-heptonate = 3-dehydroquinate + phosphate [RHEA:21968]
Step 3 of 7: 3-dehydroquinate dehydratase (EC 4.2.1.10). Genes: aroQ (SAMN02746098_02794, A0A1M5YZN8)
  3-dehydroquinate = 3-dehydroshikimate + H2O [RHEA:21096]
Step 4 of 7: shikimate dehydrogenase (NADP(+)) (EC 1.1.1.25). Genes: aroE (SAMN02746098_02829, A0A1M5Z0S7)
  shikimate + NADP(+) = 3-dehydroshikimate + NADPH + H(+) [RHEA:17737]
Step 5 of 7: shikimate kinase (EC 2.7.1.71). Genes: aroK (SAMN02746098_02826, A0A1M5Z0Q7)
  shikimate + ATP = 3-phosphoshikimate + ADP + H(+) [RHEA:13121]
Step 6 of 7: 3-phosphoshikimate 1-carboxyvinyltransferase (EC 2.5.1.19). Genes: aroA (SAMN02746098_02147, A0A1M5XQU4)
  3-phosphoshikimate + phosphoenolpyruvate = 5-O-(1-carboxyvinyl)-3-phosphoshikimate + phosphate [RHEA:21256]

Not placed at a step:
Other members. Genes: SAMN02746098_02827 (A0A1M5Z0Q9)

Pathway: chorismate biosynthesis (metabolic intermediate biosynthesis) in Desulfosporosinus lacus DSM 15449.
